Aminoacyl-tRNA biosynthesis - Staphylococcus hyicus
KEGG pathway shu00970
Organism: Staphylococcus hyicus (Prokaryotes > Bacteria > Bacilli > Staphylococcus)
Genes are placed on KEGG's reference pathway by orthology. The organism may not use every step.
Only part of this genome's gene assignments is listed here.
Class: Genetic Information Processing > Translation

Reactions:
  L-Tyrosine => L-Tyrosyl-tRNA(Tyr). ATP + L-Tyrosine + tRNA(Tyr) <=> AMP + Diphosphate + L-Tyrosyl-tRNA(Tyr) (R02918, EC 6.1.1.1). Catalysed by tyrosyl-tRNA synthetase: tyrS (SHYC_05985).
  L-Alanine => L-Alanyl-tRNA. ATP + L-Alanine + tRNA(Ala) <=> AMP + Diphosphate + L-Alanyl-tRNA (R03038, EC 6.1.1.7). Catalysed by alanyl-tRNA synthetase: alaS (SHYC_06480).
  L-Arginine => L-Arginyl-tRNA(Arg). ATP + L-Arginine + tRNA(Arg) <=> AMP + Diphosphate + L-Arginyl-tRNA(Arg) (R03646, EC 6.1.1.19). Catalysed by arginyl-tRNA synthetase: argS (SHYC_10645).
  L-Asparagine => L-Asparaginyl-tRNA(Asn). ATP + L-Asparagine + tRNA(Asn) <=> AMP + Diphosphate + L-Asparaginyl-tRNA(Asn) (R03648, EC 6.1.1.22). Catalysed by asparaginyl-tRNA synthetase: asnS (SHYC_07260).
  L-Asparaginyl-tRNA(Asn) => L-Aspartyl-tRNA(Asn). L-Asparaginyl-tRNA(Asn) + L-Glutamate + Orthophosphate + ADP <=> L-Aspartyl-tRNA(Asn) + L-Glutamine + ATP + H2O (R04212, EC 6.3.5.6). Catalysed by aspartyl-tRNA(Asn)/glutamyl-tRNA(Gln) amidotransferase subunit A: gatA (SHYC_04320); aspartyl-tRNA(Asn)/glutamyl-tRNA(Gln) amidotransferase subunit B: gatB (SHYC_04325); aspartyl-tRNA(Asn)/glutamyl-tRNA(Gln) amidotransferase subunit C: gatC (SHYC_04315).
  L-Cysteine => L-Cysteinyl-tRNA(Cys). ATP + L-Cysteine + tRNA(Cys) <=> AMP + Diphosphate + L-Cysteinyl-tRNA(Cys) (R03650, EC 6.1.1.16). Catalysed by cysteinyl-tRNA synthetase: cysS (SHYC_10990).
  L-Glutamate => L-Glutamyl-tRNA(Gln). ATP + L-Glutamate + tRNA(Gln) <=> AMP + Diphosphate + L-Glutamyl-tRNA(Gln) (R03651, EC 6.1.1.24). Catalysed by nondiscriminating glutamyl-tRNA synthetase: gltX (SHYC_11000).
  Glutaminyl-tRNA => L-Glutamyl-tRNA(Gln). Glutaminyl-tRNA + L-Glutamate + Orthophosphate + ADP <=> L-Glutamyl-tRNA(Gln) + L-Glutamine + ATP + H2O (R03905, EC 6.3.5.7). Catalysed by aspartyl-tRNA(Asn)/glutamyl-tRNA(Gln) amidotransferase subunit A: gatA; aspartyl-tRNA(Asn)/glutamyl-tRNA(Gln) amidotransferase subunit B: gatB; aspartyl-tRNA(Asn)/glutamyl-tRNA(Gln) amidotransferase subunit C: gatC.
  Glycine => Glycyl-tRNA(Gly). ATP + Glycine + tRNA(Gly) <=> AMP + Diphosphate + Glycyl-tRNA(Gly) (R03654, EC 6.1.1.14). Catalysed by glycyl-tRNA synthetase: glyS (SHYC_06720).
  L-Histidine => L-Histidyl-tRNA(His). ATP + L-Histidine + tRNA(His) <=> AMP + Diphosphate + L-Histidyl-tRNA(His) (R03655, EC 6.1.1.21). Catalysed by histidyl-tRNA synthetase: hisS (SHYC_06415).
  L-Isoleucine => L-Isoleucyl-tRNA(Ile). ATP + L-Isoleucine + tRNA(Ile) <=> AMP + Diphosphate + L-Isoleucyl-tRNA(Ile) (R03656, EC 6.1.1.5). Catalysed by isoleucyl-tRNA synthetase: ileS (SHYC_08460).
  L-Leucine => L-Leucyl-tRNA. ATP + L-Leucine + tRNA(Leu) <=> AMP + Diphosphate + L-Leucyl-tRNA (R03657, EC 6.1.1.4). Catalysed by leucyl-tRNA synthetase: leuS (SHYC_05845).
  L-Lysine => L-Lysyl-tRNA. ATP + L-Lysine + tRNA(Lys) <=> AMP + Diphosphate + L-Lysyl-tRNA (R03658, EC 6.1.1.6). Catalysed by lysyl-tRNA synthetase, class II: lysS (SHYC_11155).
  L-Methionine => L-Methionyl-tRNA. ATP + L-Methionine + tRNA(Met) <=> AMP + Diphosphate + L-Methionyl-tRNA (R03659, EC 6.1.1.10). Catalysed by methionyl-tRNA synthetase: metG (SHYC_11295).
  L-Methionyl-tRNA + 10-Formyltetrahydrofolate <=> Tetrahydrofolate + N-Formylmethionyl-tRNA (R03940, EC 2.1.2.9). Catalysed by methionyl-tRNA formyltransferase: fmt (SHYC_08350).
  L-Phenylalanine => L-Phenylalanyl-tRNA(Phe). ATP + L-Phenylalanine + tRNA(Phe) <=> AMP + Diphosphate + L-Phenylalanyl-tRNA(Phe) (R03660, EC 6.1.1.20). Catalysed by phenylalanyl-tRNA synthetase alpha chain: pheS (SHYC_08665); phenylalanyl-tRNA synthetase beta chain: pheT (SHYC_08660).
  L-Proline => L-Prolyl-tRNA(Pro). ATP + L-Proline + tRNA(Pro) <=> AMP + Diphosphate + L-Prolyl-tRNA(Pro) (R03661, EC 6.1.1.15). Catalysed by prolyl-tRNA synthetase: proS (SHYC_08080).
  L-Serine => L-Seryl-tRNA(Ser). ATP + L-Serine + tRNA(Ser) <=> AMP + Diphosphate + L-Seryl-tRNA(Ser) (R03662, EC 6.1.1.11). Catalysed by seryl-tRNA synthetase: serS (SHYC_00050).
  L-Threonine => L-Threonyl-tRNA(Thr). ATP + L-Threonine + tRNA(Thr) <=> AMP + Diphosphate + L-Threonyl-tRNA(Thr) (R03663, EC 6.1.1.3). Catalysed by threonyl-tRNA synthetase: thrS (SHYC_06205).
  L-Tryptophan => L-Tryptophanyl-tRNA(Trp). ATP + L-Tryptophan + tRNA(Trp) <=> AMP + Diphosphate + L-Tryptophanyl-tRNA(Trp) (R03664, EC 6.1.1.2). Catalysed by tryptophanyl-tRNA synthetase: trpS (SHYC_09360).
  L-Valine => L-Valyl-tRNA(Val). ATP + L-Valine + tRNA(Val) <=> AMP + Diphosphate + L-Valyl-tRNA(Val) (R03665, EC 6.1.1.9). Catalysed by valyl-tRNA synthetase: valS (SHYC_06295).
  L-Aspartate => L-Aspartyl-tRNA(Asp). tRNA(Asp) + L-Aspartate + ATP <=> L-Aspartyl-tRNA(Asp) + Diphosphate + AMP (R05577, EC 6.1.1.12). Catalysed by aspartyl-tRNA synthetase: aspS (SHYC_06420).
  L-Glutamate => L-Glutamyl-tRNA(Glu). tRNA(Glu) + L-Glutamate + ATP <=> L-Glutamyl-tRNA(Glu) + Diphosphate + AMP (R05578, EC 6.1.1.24). Catalysed by nondiscriminating glutamyl-tRNA synthetase: gltX.
  L-Serine => L-Seryl-tRNA(Sec). ATP + L-Serine + tRNA(Sec) <=> AMP + Diphosphate + L-Seryl-tRNA(Sec) (R08218, EC 6.1.1.11). Catalysed by seryl-tRNA synthetase: serS.

Other genes on the map:
  SHYC_08570: tRNA-Arg [K14219]
  SHYC_04635: tRNA-Asp [K14221]
  SHYC_03490: tRNA-Glu [K14224]
  SHYC_11085: tRNA-Ile [K14227]
  SHYC_04575: tRNA-Lys [K14229]
